Carbapenem biosynthesis - Salipiger abyssi
KEGG pathway paby00332
Organism: Salipiger abyssi (Prokaryotes > Bacteria > Alphaproteobacteria > Salipiger)
Genes are placed on KEGG's reference pathway by orthology. The organism may not use every step.
Class: Metabolism > Biosynthesis of other secondary metabolites

## Reactions
- L-Glutamate => L-Glutamyl 5-phosphate. ATP + L-Glutamate <=> ADP + L-Glutamyl 5-phosphate (R00239, EC 2.7.2.11). Catalysed by glutamate 5-kinase: Ga0080574_TMP3958.
- L-Glutamyl 5-phosphate => L-Glutamate 5-semialdehyde. L-Glutamate 5-semialdehyde + Orthophosphate + NADP+ <=> L-Glutamyl 5-phosphate + NADPH + H+ (R03313, EC 1.2.1.41). Catalysed by glutamate-5-semialdehyde dehydrogenase: Ga0080574_TMP3959.
